A KEGG organism pathway
Organism: Levilactobacillus brevis ATCC 367 (Prokaryotes > Bacteria > Bacilli > Levilactobacillus)
The steps and any description are KEGG's general ones. This genome's genes are matched to them by orthology.

[Reactions]
  Benzoyl phosphate => Benzoate. Benzoyl phosphate + H2O <=> Benzoate + Orthophosphate (R01421, EC 3.6.1.7). Catalysed by acylphosphatase: LVIS_1014.
  Benzamide => Benzoate. Benzamide + H2O <=> Benzoate + Ammonia (R05590, EC 3.5.1.4). Catalysed by amidase: LVIS_1426.
  Gallate => 1,2,3-Trihydroxybenzene. Gallate <=> 1,2,3-Trihydroxybenzene + CO2 (R03247, EC 4.1.1.59). Catalysed by gallate decarboxylase subunit C: LVIS_1988; gallate decarboxylase subunit B: LVIS_1987; gallate decarboxylase subunit D: LVIS_1986.

The pathway described above: Aminobenzoate degradation - Levilactobacillus brevis ATCC 367
KEGG pathway lbr00627
Class: Metabolism > Xenobiotics biodegradation and metabolism
